# Cysteine and methionine metabolism - Patiria miniata (bat star)
KEGG pathway pmin00270
Organism: Patiria miniata (bat star) (Eukaryotes > Animals > other Deuterostomes > Echinoderms)
Projected from a reference pathway through KEGG orthologs, so not all of it need apply to this organism.
Only part of this genome's gene assignments is listed here.
Class: Metabolism > Amino acid metabolism

Reactions
- S-Methyl-5-thio-D-ribose 1-phosphate <=> S-Methyl-5-thio-D-ribulose 1-phosphate (R04420, EC 5.3.1.23). Catalysed by methylthioribose-1-phosphate isomerase: 119725778.
- L-Cystathionine => L-Homocysteine. L-Cystathionine + H2O <=> L-Homocysteine + Ammonia + Pyruvate (R01286, EC 4.4.1.13). Catalysed by kynurenine---oxoglutarate transaminase / cysteine-S-conjugate beta-lyase / glutamine---phenylpyruvate transaminase: 119720781.
- S-Adenosyl-L-homocysteine => L-Homocysteine. S-Adenosyl-L-homocysteine + H2O <=> Adenosine + L-Homocysteine (R00192, EC 3.13.2.1). Catalysed by adenosylhomocysteinase: ahcy (119739264).
- L-Cysteine <=> Pyruvate. L-Cysteine + H2O <=> Hydrogen sulfide + Pyruvate + Ammonia (R00782, EC 4.4.1.13). Catalysed by kynurenine---oxoglutarate transaminase / cysteine-S-conjugate beta-lyase / glutamine---phenylpyruvate transaminase: 119720781.
- L-Cystine => Thiocysteine. L-Cystine + H2O <=> Pyruvate + Ammonia + Thiocysteine (R02408, EC 4.4.1.13). Catalysed by kynurenine---oxoglutarate transaminase / cysteine-S-conjugate beta-lyase / glutamine---phenylpyruvate transaminase: 119720781.
